Dolichyl-diphosphooligosaccharide biosynthesis

Organism: Populus trichocarpa
Source: Plant Reactome R-PTI-1119573; GO: oligosaccharide biosynthetic process (GO:0009312)

Inferred computationally, by protein orthology, from the curated rice pathway; names of forms and residue numbers follow that pathway's proteins.

Parent pathway: Carbohydrate metabolism

Steps, following the curated links (steps without a link are placed after those that make their inputs):

1. mannosyl-(N-acetylglucosaminyl)2-diphosphodolichol+GDP-D-mannose->(mannosyl)2-(N-acetylglucosaminyl)2-diphosphodolichol+GDP
Inputs: mannosyl-(N-acetylglucosaminyl)2-diphosphodolichol + GDP-Man
Outputs: (mannosyl)2-(N-acetylglucosaminyl)2-diphosphodolichol + GDP
Takes place in: cytosol
Catalyst: Mannosyltransferase II, GDP-Man:Man(1)GlcNAc(2)-PP-Dol alpha-1,3-mannosyltransferase activity (EC 2.4.1.132)
Where:
  GDP-Man = GDP-alpha-D-mannose(2-)
  Mannosyltransferase II = any of Potri.001G031500.v4.1, LOC7461615
Leads to: step 2

2. (mannosyl)2-(N-acetylglucosaminyl)2-diphosphodolichol+GDP-D-mannose->(mannosyl)3-(N-acetylglucosaminyl)2-diphosphodolichol+GDP
Inputs: (mannosyl)2-(N-acetylglucosaminyl)2-diphosphodolichol + GDP-Man
Outputs: (mannosyl)3-(N-acetylglucosaminyl)2-diphosphodolichol + GDP
Takes place in: cytosol
Catalyst: Mannosyltransferase II

3. (mannosyl)6-(N-acetylglucosaminyl)2-diphosphodolichol+dolichyl beta-D-mannosyl phosphate->(mannosyl)7-(N-acetylglucosaminyl)2-diphosphodolichol+dolichyl-phosphate
Inputs: (mannosyl)6-(N-acetylglucosaminyl)2-diphosphodolichol + dolichyl beta-D-mannosyl phosphate
Outputs: (mannosyl)7-(N-acetylglucosaminyl)2-diphosphodolichol + dolichyl-phosphate
Takes place in: cytosol
Catalyst: Mannosyltransferase II

4. (mannosyl)8-(N-acetylglucosaminyl)2-diphosphodolichol+dolichyl beta-D-mannosyl phosphate->(mannosyl)9-(N-acetylglucosaminyl)2-diphosphodolichol+dolichyl-phosphate
Inputs: (mannosyl)8-(N-acetylglucosaminyl)2-diphosphodolichol + dolichyl beta-D-mannosyl phosphate
Outputs: (mannosyl)9-(N-acetylglucosaminyl)2-diphosphodolichol + dolichyl-phosphate
Takes place in: cytosol
Catalyst: Mannosyltransferase II

5. UDP-N-acetylglucosamine--dolichyl-phosphate N-acetylglucosaminephosphotransferase
Inputs: dolichyl-phosphate + UDP-GlcNAc
Outputs: N-acetylglucosaminyl-diphosphodolichol + UMP
Takes place in: cytosol
Catalyst: Homologues of UDP-N-acetylglucosamine--dolichyl-phosphate N-acetylglucosaminephosphotransferase (LOC_OS07G46640.1), UDP-N-acetylglucosamine-dolichyl-phosphate N-acetylglucosaminephosphotransferase activity (EC 2.7.8.15)
Where:
  UDP-GlcNAc = UDP-N-acetyl-alpha-D-glucosamine(2-)
  UMP = uridine 5'-monophosphate(2-)
  Homologues of UDP-N-acetylglucosamine--dolichyl-phosphate N-acetylglucosaminephosphotransferase (LOC_OS07G46640.1) = any of LOC7496109, LOC7458952

Participating genes (4): LOC7458952, LOC7461615, LOC7496109, Potri.001G031500.v4.1